Fatty acid biosynthesis - Paraburkholderia acidiphila
KEGG pathway pacp00061
Organism: Paraburkholderia acidiphila (Prokaryotes > Bacteria > Betaproteobacteria > Paraburkholderia)
The steps and any description are KEGG's general ones. This genome's genes are matched to them by orthology.
Class: Metabolism > Lipid metabolism

## Fatty acid biosynthesis, elongation (module M00083, complete in this genome)
1) Acetyl-[acyl-carrier protein] + Malonyl-[acyl-carrier protein] => Acetoacetyl-[acp]. Acetyl-[acyl-carrier protein] + Malonyl-[acyl-carrier protein] <=> Acetoacetyl-[acp] + CO2 + Acyl-carrier protein (R04355, EC 2.3.1.179, 2.3.1.41). Catalysed by 3-oxoacyl-[acyl-carrier-protein] synthase I: FAZ97_18920, FAZ97_18940, FAZ97_33860; 3-oxoacyl-[acyl-carrier-protein] synthase II: fabF (FAZ97_09770), FAZ97_18935.
2) Acetoacetyl-[acp] <=> (3R)-3-Hydroxybutanoyl-[acyl-carrier protein]. (3R)-3-Hydroxybutanoyl-[acyl-carrier protein] + NADP+ <=> Acetoacetyl-[acp] + NADPH + H+ (R04533, EC 1.1.1.100). Catalysed by 3-oxoacyl-[acyl-carrier protein] reductase: FAZ97_03820, FAZ97_04365, FAZ97_08955, FAZ97_09595, fabG (FAZ97_09780), fabG (FAZ97_18930), FAZ97_21255, FAZ97_26090, FAZ97_27475, FAZ97_28130, FAZ97_29490, FAZ97_29615, FAZ97_29785, FAZ97_29915, fabG (FAZ97_33820).
3) (3R)-3-Hydroxybutanoyl-[acyl-carrier protein] <=> But-2-enoyl-[acyl-carrier protein]. (3R)-3-Hydroxybutanoyl-[acyl-carrier protein] <=> But-2-enoyl-[acyl-carrier protein] + H2O (R04428, EC 4.2.1.59). Catalysed by 3-hydroxyacyl-[acyl-carrier-protein] dehydratase: fabZ (FAZ97_06355).
4) But-2-enoyl-[acyl-carrier protein] <=> Butyryl-[acp]. Butyryl-[acp] + NAD+ <=> But-2-enoyl-[acyl-carrier protein] + NADH + H+ (R04429, EC 1.3.1.9). Catalysed by enoyl-[acyl-carrier protein] reductase I: fabI (FAZ97_00955), fabI (FAZ97_06045). Alternatively: Butyryl-[acp] + NADP+ <=> But-2-enoyl-[acyl-carrier protein] + NADPH + H+ (R04430, EC 1.3.1.10). Catalysed by enoyl-[acyl-carrier protein] reductase I: fabI.
5) Butyryl-[acp] + Malonyl-[acyl-carrier protein] => 3-Oxohexanoyl-[acp]. Butyryl-[acp] + Malonyl-[acyl-carrier protein] <=> 3-Oxohexanoyl-[acp] + CO2 + Acyl-carrier protein (R04952, EC 2.3.1.179, 2.3.1.41). Catalysed by 3-oxoacyl-[acyl-carrier-protein] synthase I: FAZ97_18920, FAZ97_18940, FAZ97_33860; 3-oxoacyl-[acyl-carrier-protein] synthase II: fabF, FAZ97_18935.
6) 3-Oxohexanoyl-[acp] <=> (3R)-3-Hydroxyhexanoyl-[acyl-carrier protein]. (3R)-3-Hydroxyhexanoyl-[acyl-carrier protein] + NADP+ <=> 3-Oxohexanoyl-[acp] + NADPH + H+ (R04953, EC 1.1.1.100). Catalysed by 3-oxoacyl-[acyl-carrier protein] reductase: FAZ97_03820, FAZ97_04365, FAZ97_08955, FAZ97_09595, fabG, FAZ97_21255, FAZ97_26090, FAZ97_27475, FAZ97_28130, FAZ97_29490, FAZ97_29615, FAZ97_29785, FAZ97_29915.
7) (3R)-3-Hydroxyhexanoyl-[acyl-carrier protein] <=> trans-Hex-2-enoyl-[acp]. (3R)-3-Hydroxyhexanoyl-[acyl-carrier protein] <=> trans-Hex-2-enoyl-[acp] + H2O (R04954, EC 4.2.1.59). Catalysed by 3-hydroxyacyl-[acyl-carrier-protein] dehydratase: fabZ.
8) trans-Hex-2-enoyl-[acp] <=> Hexanoyl-[acp]. Hexanoyl-[acp] + NAD+ <=> trans-Hex-2-enoyl-[acp] + NADH + H+ (R04955, EC 1.3.1.9). Catalysed by enoyl-[acyl-carrier protein] reductase I: fabI. Alternatively: Hexanoyl-[acp] + NADP+ <=> trans-Hex-2-enoyl-[acp] + NADPH + H+ (R04956, EC 1.3.1.10). Catalysed by enoyl-[acyl-carrier protein] reductase I: fabI.
9) Hexanoyl-[acp] + Malonyl-[acyl-carrier protein] => 3-Oxooctanoyl-[acp]. Hexanoyl-[acp] + Malonyl-[acyl-carrier protein] <=> 3-Oxooctanoyl-[acp] + CO2 + Acyl-carrier protein (R04957, EC 2.3.1.179, 2.3.1.41). Catalysed by 3-oxoacyl-[acyl-carrier-protein] synthase I: FAZ97_18920, FAZ97_18940, FAZ97_33860; 3-oxoacyl-[acyl-carrier-protein] synthase II: fabF, FAZ97_18935.
10) 3-Oxooctanoyl-[acp] <=> (3R)-3-Hydroxyoctanoyl-[acyl-carrier protein]. (3R)-3-Hydroxyoctanoyl-[acyl-carrier protein] + NADP+ <=> 3-Oxooctanoyl-[acp] + NADPH + H+ (R04536, EC 1.1.1.100). Catalysed by 3-oxoacyl-[acyl-carrier protein] reductase: FAZ97_03820, FAZ97_04365, FAZ97_08955, FAZ97_09595, fabG, FAZ97_21255, FAZ97_26090, FAZ97_27475, FAZ97_28130, FAZ97_29490, FAZ97_29615, FAZ97_29785, FAZ97_29915.
11) (3R)-3-Hydroxyoctanoyl-[acyl-carrier protein] <=> trans-Oct-2-enoyl-[acp]. (3R)-3-Hydroxyoctanoyl-[acyl-carrier protein] <=> trans-Oct-2-enoyl-[acp] + H2O (R04537, EC 4.2.1.59). Catalysed by 3-hydroxyacyl-[acyl-carrier-protein] dehydratase: fabZ.
12) trans-Oct-2-enoyl-[acp] <=> Octanoyl-[acp]. Octanoyl-[acp] + NAD+ <=> trans-Oct-2-enoyl-[acp] + NADH + H+ (R04958, EC 1.3.1.9). Catalysed by enoyl-[acyl-carrier protein] reductase I: fabI. Alternatively: Octanoyl-[acp] + NADP+ <=> trans-Oct-2-enoyl-[acp] + NADPH + H+ (R04959, EC 1.3.1.10). Catalysed by enoyl-[acyl-carrier protein] reductase I: fabI.
13) Octanoyl-[acp] + Malonyl-[acyl-carrier protein] => 3-Oxodecanoyl-[acp]. Octanoyl-[acp] + Malonyl-[acyl-carrier protein] <=> 3-Oxodecanoyl-[acp] + CO2 + Acyl-carrier protein (R04960, EC 2.3.1.179, 2.3.1.41). Catalysed by 3-oxoacyl-[acyl-carrier-protein] synthase I: FAZ97_18920, FAZ97_18940, FAZ97_33860; 3-oxoacyl-[acyl-carrier-protein] synthase II: fabF, FAZ97_18935.
14) 3-Oxodecanoyl-[acp] <=> (3R)-3-Hydroxydecanoyl-[acyl-carrier protein]. (3R)-3-Hydroxydecanoyl-[acyl-carrier protein] + NADP+ <=> 3-Oxodecanoyl-[acp] + NADPH (R04534, EC 1.1.1.100). Catalysed by 3-oxoacyl-[acyl-carrier protein] reductase: FAZ97_03820, FAZ97_04365, FAZ97_08955, FAZ97_09595, fabG, FAZ97_21255, FAZ97_26090, FAZ97_27475, FAZ97_28130, FAZ97_29490, FAZ97_29615, FAZ97_29785, FAZ97_29915.
15) (3R)-3-Hydroxydecanoyl-[acyl-carrier protein] <=> trans-Dec-2-enoyl-[acp]. (3R)-3-Hydroxydecanoyl-[acyl-carrier protein] <=> trans-Dec-2-enoyl-[acp] + H2O (R04535, EC 4.2.1.59). Catalysed by 3-hydroxyacyl-[acyl-carrier-protein] dehydratase: fabZ.
16) trans-Dec-2-enoyl-[acp] <=> Decanoyl-[acp]. Decanoyl-[acp] + NAD+ <=> trans-Dec-2-enoyl-[acp] + NADH + H+ (R04961, EC 1.3.1.9). Catalysed by enoyl-[acyl-carrier protein] reductase I: fabI. Alternatively: Decanoyl-[acp] + NADP+ <=> trans-Dec-2-enoyl-[acp] + NADPH + H+ (R04962, EC 1.3.1.10). Catalysed by enoyl-[acyl-carrier protein] reductase I: fabI.
17) Decanoyl-[acp] + Malonyl-[acyl-carrier protein] => 3-Oxododecanoyl-[acp]. Decanoyl-[acp] + Malonyl-[acyl-carrier protein] <=> 3-Oxododecanoyl-[acp] + CO2 + Acyl-carrier protein (R04963, EC 2.3.1.179, 2.3.1.41). Catalysed by 3-oxoacyl-[acyl-carrier-protein] synthase I: FAZ97_18920, FAZ97_18940, FAZ97_33860; 3-oxoacyl-[acyl-carrier-protein] synthase II: fabF, FAZ97_18935.
18) 3-Oxododecanoyl-[acp] <=> (3R)-3-Hydroxydodecanoyl-[acyl-carrier protein]. (3R)-3-Hydroxydodecanoyl-[acyl-carrier protein] + NADP+ <=> 3-Oxododecanoyl-[acp] + NADPH + H+ (R04964, EC 1.1.1.100). Catalysed by 3-oxoacyl-[acyl-carrier protein] reductase: FAZ97_03820, FAZ97_04365, FAZ97_08955, FAZ97_09595, fabG, FAZ97_21255, FAZ97_26090, FAZ97_27475, FAZ97_28130, FAZ97_29490, FAZ97_29615, FAZ97_29785, FAZ97_29915.
19) (3R)-3-Hydroxydodecanoyl-[acyl-carrier protein] <=> trans-Dodec-2-enoyl-[acp]. (3R)-3-Hydroxydodecanoyl-[acyl-carrier protein] <=> trans-Dodec-2-enoyl-[acp] + H2O (R04965, EC 4.2.1.59). Catalysed by 3-hydroxyacyl-[acyl-carrier-protein] dehydratase: fabZ.
20) trans-Dodec-2-enoyl-[acp] <=> Dodecanoyl-[acyl-carrier protein]. Dodecanoyl-[acyl-carrier protein] + NAD+ <=> trans-Dodec-2-enoyl-[acp] + NADH + H+ (R04724, EC 1.3.1.9). Catalysed by enoyl-[acyl-carrier protein] reductase I: fabI. Alternatively: Dodecanoyl-[acyl-carrier protein] + NADP+ <=> trans-Dodec-2-enoyl-[acp] + NADPH + H+ (R04725, EC 1.3.1.10). Catalysed by enoyl-[acyl-carrier protein] reductase I: fabI.
21) Dodecanoyl-[acyl-carrier protein] + Malonyl-[acyl-carrier protein] => 3-Oxotetradecanoyl-[acp]. Dodecanoyl-[acyl-carrier protein] + Malonyl-[acyl-carrier protein] <=> 3-Oxotetradecanoyl-[acp] + CO2 + Acyl-carrier protein (R04726, EC 2.3.1.179, 2.3.1.41). Catalysed by 3-oxoacyl-[acyl-carrier-protein] synthase I: FAZ97_18920, FAZ97_18940, FAZ97_33860; 3-oxoacyl-[acyl-carrier-protein] synthase II: fabF, FAZ97_18935.
22) 3-Oxotetradecanoyl-[acp] <=> (3R)-3-Hydroxytetradecanoyl-[acyl-carrier protein]. (3R)-3-Hydroxytetradecanoyl-[acyl-carrier protein] + NADP+ <=> 3-Oxotetradecanoyl-[acp] + NADPH + H+ (R04566, EC 1.1.1.100). Catalysed by 3-oxoacyl-[acyl-carrier protein] reductase: FAZ97_03820, FAZ97_04365, FAZ97_08955, FAZ97_09595, fabG, FAZ97_21255, FAZ97_26090, FAZ97_27475, FAZ97_28130, FAZ97_29490, FAZ97_29615, FAZ97_29785, FAZ97_29915.
23) (3R)-3-Hydroxytetradecanoyl-[acyl-carrier protein] <=> trans-Tetradec-2-enoyl-[acp]. (3R)-3-Hydroxytetradecanoyl-[acyl-carrier protein] <=> trans-Tetradec-2-enoyl-[acp] + H2O (R04568, EC 4.2.1.59). Catalysed by 3-hydroxyacyl-[acyl-carrier-protein] dehydratase: fabZ.
24) trans-Tetradec-2-enoyl-[acp] <=> Tetradecanoyl-[acp]. Tetradecanoyl-[acp] + NAD+ <=> trans-Tetradec-2-enoyl-[acp] + NADH + H+ (R04966, EC 1.3.1.9). Catalysed by enoyl-[acyl-carrier protein] reductase I: fabI. Alternatively: Tetradecanoyl-[acp] + NADP+ <=> trans-Tetradec-2-enoyl-[acp] + NADPH + H+ (R04967, EC 1.3.1.10). Catalysed by enoyl-[acyl-carrier protein] reductase I: fabI.
25) Tetradecanoyl-[acp] + Malonyl-[acyl-carrier protein] => 3-Oxohexadecanoyl-[acp]. Tetradecanoyl-[acp] + Malonyl-[acyl-carrier protein] <=> 3-Oxohexadecanoyl-[acp] + CO2 + Acyl-carrier protein (R04968, EC 2.3.1.179, 2.3.1.41). Catalysed by 3-oxoacyl-[acyl-carrier-protein] synthase I: FAZ97_18920, FAZ97_18940, FAZ97_33860; 3-oxoacyl-[acyl-carrier-protein] synthase II: fabF, FAZ97_18935.
26) 3-Oxohexadecanoyl-[acp] <=> (3R)-3-Hydroxypalmitoyl-[acyl-carrier protein]. (3R)-3-Hydroxypalmitoyl-[acyl-carrier protein] + NADP+ <=> 3-Oxohexadecanoyl-[acp] + NADPH + H+ (R04543, EC 1.1.1.100). Catalysed by 3-oxoacyl-[acyl-carrier protein] reductase: FAZ97_03820, FAZ97_04365, FAZ97_08955, FAZ97_09595, fabG, FAZ97_21255, FAZ97_26090, FAZ97_27475, FAZ97_28130, FAZ97_29490, FAZ97_29615, FAZ97_29785, FAZ97_29915.
27) (3R)-3-Hydroxypalmitoyl-[acyl-carrier protein] <=> trans-Hexadec-2-enoyl-[acp]. (3R)-3-Hydroxypalmitoyl-[acyl-carrier protein] <=> trans-Hexadec-2-enoyl-[acp] + H2O (R04544, EC 4.2.1.59). Catalysed by 3-hydroxyacyl-[acyl-carrier-protein] dehydratase: fabZ.
28) trans-Hexadec-2-enoyl-[acp] <=> Hexadecanoyl-[acp]. Hexadecanoyl-[acp] + NAD+ <=> trans-Hexadec-2-enoyl-[acp] + NADH + H+ (R04969, EC 1.3.1.9). Catalysed by enoyl-[acyl-carrier protein] reductase I: fabI. Alternatively: Hexadecanoyl-[acp] + NADP+ <=> trans-Hexadec-2-enoyl-[acp] + NADPH + H+ (R04970, EC 1.3.1.10). Catalysed by enoyl-[acyl-carrier protein] reductase I: fabI.

## Fatty acid biosynthesis, initiation (module M00082, complete in this genome)
1) Acetyl-CoA <=> Malonyl-CoA. ATP + Acetyl-CoA + HCO3- <=> ADP + Orthophosphate + Malonyl-CoA (R00742, EC 6.4.1.2). Catalysed by acetyl-CoA carboxylase, biotin carboxylase subunit: accC (FAZ97_12150); acetyl-CoA carboxylase carboxyl transferase subunit alpha: FAZ97_06020; acetyl-CoA carboxylase carboxyl transferase subunit beta: FAZ97_22230; acetyl-CoA carboxylase biotin carboxyl carrier protein: FAZ97_12145.
2) Malonyl-CoA => Malonyl-[acyl-carrier protein]. Malonyl-CoA + Acyl-carrier protein <=> CoA + Malonyl-[acyl-carrier protein] (R01626, EC 2.3.1.39). Catalysed by [acyl-carrier-protein] S-malonyltransferase: fabD (FAZ97_09785).
3) From the substrate of step 1: Acetyl-CoA => Acetyl-[acyl-carrier protein]. Reaction R01624. No gene is listed for this step.
4) Acetyl-[acyl-carrier protein] + Malonyl-[acyl-carrier protein] => Acetoacetyl-[acp]. Reaction R04355 (FAZ97_18920, FAZ97_18940, FAZ97_33860, fabF, FAZ97_18935), as in step 1 of module M00083.
Alternative to steps 3-4: Acetyl-CoA + Malonyl-[acyl-carrier protein] => Acetoacetyl-[acp]. Acetyl-CoA + Malonyl-[acyl-carrier protein] <=> Acetoacetyl-[acp] + CoA + CO2 (R10707, EC 2.3.1.180). Catalysed by 3-oxoacyl-[acyl-carrier-protein] synthase III: fabH (FAZ97_09790).

## Further reactions
Hexadecanoic acid => Palmitoyl-CoA. ATP + Hexadecanoic acid + CoA <=> AMP + Palmitoyl-CoA + Diphosphate (R01280, EC 6.2.1.3). Catalysed by long-chain-fatty-acid---CoA ligase: FAZ97_08140, FAZ97_08870, FAZ97_12430, FAZ97_15535, FAZ97_18685, FAZ97_21845, FAZ97_26600, FAZ97_28450, FAZ97_31950, FAZ97_33295.
Acyl-[acyl-carrier protein] + Malonyl-[acyl-carrier protein] => 3-Oxoacyl-[acyl-carrier protein]. Acyl-[acyl-carrier protein] + Malonyl-[acyl-carrier protein] <=> 3-Oxoacyl-[acyl-carrier protein] + CO2 + Acyl-carrier protein (R02768, EC 2.3.1.179, 2.3.1.41). Catalysed by 3-oxoacyl-[acyl-carrier-protein] synthase I: FAZ97_18920, FAZ97_18940, FAZ97_33860; 3-oxoacyl-[acyl-carrier-protein] synthase II: fabF, FAZ97_18935.
3-Oxoacyl-[acyl-carrier protein] <=> (3R)-3-Hydroxyacyl-[acyl-carrier protein]. (3R)-3-Hydroxyacyl-[acyl-carrier protein] + NADP+ <=> 3-Oxoacyl-[acyl-carrier protein] + NADPH + H+ (R02767, EC 1.1.1.100). Catalysed by 3-oxoacyl-[acyl-carrier protein] reductase: FAZ97_03820, FAZ97_04365, FAZ97_08955, FAZ97_09595, fabG, FAZ97_21255, FAZ97_26090, FAZ97_27475, FAZ97_28130, FAZ97_29490, FAZ97_29615, FAZ97_29785, FAZ97_29915.
(3R)-3-Hydroxyacyl-[acyl-carrier protein] <=> trans-2,3-Dehydroacyl-[acyl-carrier protein]. (3R)-3-Hydroxyacyl-[acyl-carrier protein] <=> trans-2,3-Dehydroacyl-[acyl-carrier protein] + H2O (R10208, EC 4.2.1.59). Catalysed by 3-hydroxyacyl-[acyl-carrier-protein] dehydratase: fabZ.
trans-2,3-Dehydroacyl-[acyl-carrier protein] <=> Acyl-[acyl-carrier protein]. Acyl-[acyl-carrier protein] + NAD+ <=> trans-2,3-Dehydroacyl-[acyl-carrier protein] + NADH + H+ (R01403, EC 1.3.1.9). Catalysed by enoyl-[acyl-carrier protein] reductase I: fabI.
trans-2,3-Dehydroacyl-[acyl-carrier protein] <=> Acyl-[acyl-carrier protein]. Acyl-[acyl-carrier protein] + NADP+ <=> trans-2,3-Dehydroacyl-[acyl-carrier protein] + NADPH + H+ (R01404, EC 1.3.1.10). Catalysed by enoyl-[acyl-carrier protein] reductase I: fabI.
Hexadecanoyl-[acp] + Malonyl-[acyl-carrier protein] => 3-Oxostearoyl-[acp]. Hexadecanoyl-[acp] + Malonyl-[acyl-carrier protein] <=> 3-Oxostearoyl-[acp] + Acyl-carrier protein + CO2 (R07762, EC 2.3.1.179, 2.3.1.41). Catalysed by 3-oxoacyl-[acyl-carrier-protein] synthase I: FAZ97_18920, FAZ97_18940, FAZ97_33860; 3-oxoacyl-[acyl-carrier-protein] synthase II: fabF, FAZ97_18935.
3-Oxostearoyl-[acp] <=> (3R)-3-Hydroxyoctadecanoyl-[acyl-carrier protein]. 3-Oxostearoyl-[acp] + NADPH + H+ <=> (3R)-3-Hydroxyoctadecanoyl-[acyl-carrier protein] + NADP+ (R07763, EC 1.1.1.100). Catalysed by 3-oxoacyl-[acyl-carrier protein] reductase: FAZ97_03820, FAZ97_04365, FAZ97_08955, FAZ97_09595, fabG, FAZ97_21255, FAZ97_26090, FAZ97_27475, FAZ97_28130, FAZ97_29490, FAZ97_29615, FAZ97_29785, FAZ97_29915.
(3R)-3-Hydroxyoctadecanoyl-[acyl-carrier protein] <=> (2E)-Octadecenoyl-[acp]. (3R)-3-Hydroxyoctadecanoyl-[acyl-carrier protein] <=> (2E)-Octadecenoyl-[acp] + H2O (R07764, EC 2.3.1.-, 4.2.1.-). Catalysed by 3-hydroxyacyl-[acyl-carrier-protein] dehydratase: fabZ.
(2E)-Octadecenoyl-[acp] <=> Octadecanoyl-[acyl-carrier protein]. (2E)-Octadecenoyl-[acp] + NADH + H+ <=> Octadecanoyl-[acyl-carrier protein] + NAD+ (R07765, EC 1.3.1.9). Catalysed by enoyl-[acyl-carrier protein] reductase I: fabI.
Long-chain fatty acid => Long-chain acyl-CoA. ATP + Long-chain fatty acid + CoA <=> AMP + Diphosphate + Long-chain acyl-CoA (R00390, EC 6.2.1.3). Catalysed by long-chain-fatty-acid---CoA ligase: FAZ97_08140, FAZ97_08870, FAZ97_12430, FAZ97_15535, FAZ97_18685, FAZ97_21845, FAZ97_26600, FAZ97_28450, FAZ97_31950, FAZ97_33295.

## Other genes on the map
acpP (FAZ97_09775): acyl carrier protein [K02078]
FAZ97_18875: acyl carrier protein [K02078]
FAZ97_18880: acyl carrier protein [K02078]
FAZ97_33825: acyl carrier protein [K02078]

## Modules complete in this genome
beta-Oxidation, acyl-CoA synthesis (M00086)
Fatty acid biosynthesis, initiation (M00082)
Fatty acid biosynthesis, elongation (M00083)
